Organism: Avicennia marina
Source: MapMan bin assignment (PLAZA 5.0)

Genes assigned to this bin (2):
- MSTRG.19543
- MSTRG.6029

MapMan bin: Protein modification > targeting peptide maturation > mitochondrion > MPP mitochondrial signal peptidase heterodimer > subunit alpha
Identifier: 18.11.2.2.1
Parent bin: Protein modification > targeting peptide maturation > mitochondrion > MPP mitochondrial signal peptidase heterodimer
